Peptidyl-diphthamide biosynthesis in Micromonas pusilla CCMP1545

Class: Protein modification. Proteins placed by automatic annotation (unreviewed entries).

Member: 2-(3-amino-3-carboxypropyl)histidine synthase (EC 2.5.1.108). Genes: MICPUCDRAFT_48766 (C1N5D6)
  L-histidyl-[translation elongation factor 2] + S-adenosyl-L-methionine = 2-[(3S)-amino-3-carboxypropyl]-L-histidyl-[translation elongation factor 2] + S-methyl-5'-thioadenosine + H(+) [RHEA:36783]
Member: diphthine methyl ester synthase (EC 2.1.1.314). Genes: MICPUCDRAFT_22456 (C1N643)
  2-[(3S)-amino-3-carboxypropyl]-L-histidyl-[translation elongation factor 2] + 4 S-adenosyl-L-methionine = diphthine methyl ester-[translation elongation factor 2] + 4 S-adenosyl-L-homocysteine + 3 H(+) [RHEA:42652]
Other members. Genes: MICPUCDRAFT_67443 (C1MQR1)
